Chromatin organisation > post-translational histone modification > histone acetylation > NuA4 histone acetyltransferase complex > assembly platform > assembly platform component TRA1
Triticum turgidum, MapMan bin assignment (PLAZA 5.0)

Identifier: 12.3.1.1.2.2
Parent bin: Chromatin organisation > post-translational histone modification > histone acetylation > NuA4 histone acetyltransferase complex > assembly platform

Genes assigned to this bin (2):
- TRITD2Bv1G054020
- TRITD2Av1G040060
